Cationic antimicrobial peptide (CAMP) resistance - Pedobacter endophyticus
KEGG pathway pex01503
Organism: Pedobacter endophyticus (Prokaryotes > Bacteria > Bacteroidota > Pedobacter)
Projected from a reference pathway through KEGG orthologs, so not all of it need apply to this organism.
Class: Human Diseases > Drug resistance: antimicrobial

## Interactions and regulation (reference wiring, genes placed by orthology)
  Key: -> activation, -| inhibition, => induced expression, =| repressed expression, --- binding, -+- dissociation, ..> indirect effect, -/- lost interaction, ... state change.
  IZT61_15840 [acrA] group (IZT61_15840 [acrA], IZT61_20910 [acrA], IZT61_21215 [acrA], IZT61_10125 [acrA], IZT61_11135 [acrA]) --- IZT61_15835 [acrB]
  the complex of IZT61_15840 [acrA] group + IZT61_15835 [acrB] --- IZT61_15830 [tolC] group (IZT61_15830 [tolC], IZT61_18665 [tolC], IZT61_06315 [tolC], IZT61_10120 [tolC])
  lpxA -> KDO2-lipid A

## Genes
  IZT61_00935: N-acetylmuramoyl-L-alanine amidase [K01448; EC 3.5.1.28]
  IZT61_00940: N-acetylmuramoyl-L-alanine amidase [K01448; EC 3.5.1.28]
  IZT61_02455: LysM peptidoglycan-binding domain-containing protein [K01448; EC 3.5.1.28]
  IZT61_03790: trypsin-like peptidase domain-containing protein [K04771; EC 3.4.21.107]
  IZT61_11145: trypsin-like peptidase domain-containing protein [K04771; EC 3.4.21.107]
  IZT61_15840: efflux RND transporter periplasmic adaptor subunit [K03585]
  IZT61_20910: efflux RND transporter periplasmic adaptor subunit [K03585]
  IZT61_21215: efflux RND transporter periplasmic adaptor subunit [K03585]
  IZT61_10125: efflux RND transporter periplasmic adaptor subunit [K03585]
  IZT61_11135: efflux RND transporter periplasmic adaptor subunit [K03585]
  IZT61_15835: efflux RND transporter permease subunit [K18138]
  IZT61_15830: TolC family protein [K12340]
  IZT61_18665: TolC family protein [K12340]
  IZT61_06315: TolC family protein [K12340]
  IZT61_10120: TolC family protein [K12340]
  lpxA (IZT61_12860): acyl-ACP--UDP-N-acetylglucosamine O-acyltransferase [K00677; EC 2.3.1.129]
